A KEGG organism pathway
Organism: Proteus sp. CD3 (Prokaryotes > Bacteria > Enterobacteria > Proteus)
Derived from the reference map by orthology, which does not show that the pathway is active here.

Reaction sequence 1:
1) Acetyl-CoA <=> Acetyl phosphate. Acetyl-CoA + Orthophosphate <=> CoA + Acetyl phosphate (R00230, EC 2.3.1.8). Catalysed by phosphate acetyltransferase: BTA34_10520; putative phosphotransacetylase: BTA34_14830.
2) Acetyl phosphate <=> Acetate. ATP + Acetate <=> ADP + Acetyl phosphate (R00315, EC 2.7.2.1). Catalysed by acetate kinase: BTA34_10515.

Reaction sequence 2 (genes listed for only part of it):
1) Acetyl-CoA => Pyruvate. Reaction R01196 or R10866. No gene is listed for this step.
2) Pyruvate => Phosphoenolpyruvate. ATP + Pyruvate + H2O <=> AMP + Phosphoenolpyruvate + Orthophosphate (R00199, EC 2.7.9.2). Catalysed by pyruvate, water dikinase: BTA34_06560.
3) Phosphoenolpyruvate => Oxaloacetate. Orthophosphate + Oxaloacetate <=> H2O + Phosphoenolpyruvate + CO2 (R00345, EC 4.1.1.31). Catalysed by phosphoenolpyruvate carboxylase: BTA34_17310.
4) Oxaloacetate => (S)-Malate. (S)-Malate + NAD+ <=> Oxaloacetate + NADH + H+ (R00342, EC 1.1.1.37). Catalysed by malate dehydrogenase: BTA34_00105.
5) (S)-Malate <=> Fumarate. (S)-Malate <=> Fumarate + H2O (R01082, EC 4.2.1.2). Catalysed by fumarate hydratase, class II: BTA34_07160.
6) Fumarate <=> Succinate. Quinone + Succinate <=> Hydroquinone + Fumarate (R02164, EC 1.3.5.1). Catalysed by succinate dehydrogenase flavoprotein subunit: BTA34_04010; succinate dehydrogenase iron-sulfur subunit: BTA34_04015; succinate dehydrogenase cytochrome b subunit: BTA34_04000; succinate dehydrogenase membrane anchor subunit: BTA34_04005; succinate dehydrogenase flavoprotein subunit: BTA34_00950; succinate dehydrogenase iron-sulfur subunit: BTA34_00945; succinate dehydrogenase subunit C: BTA34_00940; succinate dehydrogenase subunit D: BTA34_00935.
7) Succinate => Succinyl-CoA. ATP + Succinate + CoA <=> ADP + Orthophosphate + Succinyl-CoA (R00405, EC 6.2.1.5). Catalysed by succinyl-CoA synthetase alpha subunit: BTA34_04035; succinyl-CoA synthetase beta subunit: BTA34_04030.
8) Succinyl-CoA => 2-Oxoglutarate. Reaction R01197. No gene is listed for this step.
9) 2-Oxoglutarate => Isocitrate. Isocitrate + NADP+ <=> 2-Oxoglutarate + CO2 + NADPH + H+ (R00267, EC 1.1.1.42). Catalysed by isocitrate dehydrogenase: BTA34_05605.
10) Isocitrate => cis-Aconitate. Isocitrate <=> cis-Aconitate + H2O (R01900, EC 4.2.1.3). Catalysed by aconitate hydratase: BTA34_07035; aconitate hydratase 2 / 2-methylisocitrate dehydratase: BTA34_11685.
11) cis-Aconitate => Citrate. Citrate <=> cis-Aconitate + H2O (R01325, EC 4.2.1.3). Catalysed by aconitate hydratase: BTA34_07035; aconitate hydratase 2 / 2-methylisocitrate dehydratase: BTA34_11685.
12) Citrate => (3S)-Citryl-CoA. Reaction R01322. No gene is listed for this step.
13) (3S)-Citryl-CoA => Oxaloacetate + Acetyl-CoA. Reaction R00354. No gene is listed for this step.

Further reactions:
Acetyl-CoA => Malonyl-CoA. ATP + Acetyl-CoA + HCO3- <=> ADP + Orthophosphate + Malonyl-CoA (R00742, EC 6.4.1.2). Catalysed by acetyl-CoA carboxylase, biotin carboxylase subunit: BTA34_01175; acetyl-CoA carboxylase carboxyl transferase subunit alpha: BTA34_07610, BTA34_13190; acetyl-CoA carboxylase carboxyl transferase subunit beta: BTA34_10595; acetyl-CoA carboxylase biotin carboxyl carrier protein: BTA34_01180.
CO2 => Formate. CO2 + Hydrogen <=> Formate (R12754, EC 1.17.98.5). Catalysed by formate dehydrogenase (hydrogenase) / hydrogen-dependent carbon dioxide reductase: BTA34_00880, BTA34_00885, BTA34_16250.
Formate + Tetrahydrofolate => 10-Formyltetrahydrofolate. Tetrahydrofolate + Formate + ATP <=> ADP + Orthophosphate + 10-Formyltetrahydrofolate (R00943, EC 6.3.4.3). Catalysed by formate--tetrahydrofolate ligase: BTA34_04580.
10-Formyltetrahydrofolate => 5,10-Methenyltetrahydrofolate. 5,10-Methenyltetrahydrofolate + H2O <=> 10-Formyltetrahydrofolate + H+ (R01655, EC 3.5.4.9). Catalysed by methylenetetrahydrofolate dehydrogenase (NADP+) / methenyltetrahydrofolate cyclohydrolase: BTA34_12670.
5,10-Methenyltetrahydrofolate => 5,10-Methylenetetrahydrofolate. 5,10-Methylenetetrahydrofolate + NADP+ <=> 5,10-Methenyltetrahydrofolate + NADPH (R01220, EC 1.5.1.5). Catalysed by methylenetetrahydrofolate dehydrogenase (NADP+) / methenyltetrahydrofolate cyclohydrolase: BTA34_12670.
5,10-Methylenetetrahydrofolate => 5-Methyltetrahydrofolate. 5-Methyltetrahydrofolate + NAD+ <=> 5,10-Methylenetetrahydrofolate + NADH + H+ (R07168, EC 1.5.1.54). Catalysed by methylenetetrahydrofolate reductase (NADH): BTA34_15950.
Acetate => Acetyl-CoA. ATP + Acetate + CoA <=> AMP + Diphosphate + Acetyl-CoA (R00235, EC 6.2.1.1). Catalysed by acetyl-CoA synthetase: BTA34_16500.

This pathway is Carbon fixation pathways in prokaryotes - Proteus sp. CD3.
KEGG pathway prot00720
Class: Metabolism > Energy metabolism

Modules complete in this genome:
Phosphate acetyltransferase-acetate kinase pathway, acetyl-CoA => acetate (M00579)
